A KEGG organism pathway
Organism: Trichoderma asperellum (Eukaryotes > Fungi > Ascomycetes > Sordariomycetes)
Projected from a reference pathway through KEGG orthologs, so not all of it need apply to this organism.

## Reaction sequence 1 (genes listed for only part of it)
Step 1: L-Tryptophan => L-Formylkynurenine. L-Tryptophan + Oxygen <=> L-Formylkynurenine (R00678, EC 1.13.11.52). Catalysed by indoleamine 2,3-dioxygenase: TrAFT101_006002 (36608505), TrAFT101_006863 (36608907), TrAFT101_002497 (36611727).
Step 2: L-Formylkynurenine => L-Kynurenine. Reaction R01959. No gene is listed for this step.
Step 3: L-Kynurenine => 3-Hydroxy-L-kynurenine. L-Kynurenine + Oxygen + NADPH + H+ <=> 3-Hydroxy-L-kynurenine + NADP+ + H2O (R01960, EC 1.14.13.9). Catalysed by kynurenine 3-monooxygenase: NIC3 (36609178).
Step 4: 3-Hydroxy-L-kynurenine => 3-Hydroxyanthranilate. 3-Hydroxy-L-kynurenine + H2O <=> 3-Hydroxyanthranilate + L-Alanine (R02668, EC 3.7.1.3). Catalysed by kynureninase: KYN1 (36608938).
Step 5: 3-Hydroxyanthranilate => 2-Amino-3-carboxymuconate semialdehyde. 3-Hydroxyanthranilate + Oxygen <=> 2-Amino-3-carboxymuconate semialdehyde (R02665, EC 1.13.11.6). Catalysed by 3-hydroxyanthranilate 3,4-dioxygenase: BNA1 (36615652).
Step 6: 2-Amino-3-carboxymuconate semialdehyde => 2-Aminomuconate semialdehyde. Reaction R04323. No gene is listed for this step.
Step 7: 2-Aminomuconate semialdehyde => 2-Aminomuconate. Reaction R03889. No gene is listed for this step.

## Further reactions
- 5-Hydroxy-L-tryptophan => Serotonin. 5-Hydroxy-L-tryptophan <=> Serotonin + CO2 (R02701, EC 4.1.1.28). Catalysed by aromatic-L-amino-acid/L-tryptophan decarboxylase: TrAFT101_001387 (36607869).
- L-Tryptophan => Tryptamine. L-Tryptophan <=> Tryptamine + CO2 (R00685, EC 4.1.1.105, 4.1.1.28). Catalysed by aromatic-L-amino-acid/L-tryptophan decarboxylase: TrAFT101_001387.
- 3-Hydroxyanthranilate => Cinnavalininate. 2 3-Hydroxyanthranilate + 4 Oxygen <=> Cinnavalininate + 2 Superoxide + 2 Hydrogen peroxide + 2 H+ (R02670, EC 1.11.1.21, 1.11.1.6). Catalysed by catalase: TrAFT101_008716 (36608135), CTA1 (36613530), TrAFT101_009651 (36615023), TrAFT101_007872 (36615171), CAT1 (36615528), TrAFT101_006839 (36618393); catalase-peroxidase: TrAFT101_006278 (36608483), KATG2 (36610975).
- Indole-3-acetaldehyde => Indole-3-acetate. Indole-3-acetaldehyde + NAD+ + H2O <=> Indole-3-acetate + NADH + H+ (R02678, EC 1.2.1.3). Catalysed by aldehyde dehydrogenase (NAD+): TrAFT101_004281 (36607234), CLAH10 (36608699), TrAFT101_010791 (36610396), TrAFT101_011752 (36611815), TrAFT101_010722 (36612562), TrAFT101_009449 (36613996), TrAFT101_010820 (36619092).
- (Indol-3-yl)acetamide => Indole-3-acetate. (Indol-3-yl)acetamide + H2O <=> Indole-3-acetate + Ammonia (R03096, EC 3.5.1.4). Catalysed by amidase: TrAFT101_010617 (36609676), TrAFT101_006733 (36610328), TrAFT101_002180 (36610735), TrAFT101_000651 (36613220), TrAFT101_011517 (36613752), TrAFT101_004691 (36614185), TrAFT101_006559 (36616828), TrAFT101_009309 (36617396), TrAFT101_000359 (36617686), TrAFT101_007083 (36618417), TrAFT101_010821 (36618518), TrAFT101_009314 (36618704), TrAFT101_008387 (36618913), TrAFT101_011030 (36619098).
- 3-Indoleacetonitrile => Indole-3-acetate. 3-Indoleacetonitrile + 2 H2O <=> Indole-3-acetate + Ammonia (R03093, EC 3.5.5.1). Catalysed by nitrilase: TrAFT101_008408 (36608118), TrAFT101_010587 (36609664), TrAFT101_010905 (36614542), TrAFT101_004724 (36616661).
- L-Formylkynurenine => Formylanthranilate. L-Formylkynurenine + H2O <=> Formylanthranilate + L-Alanine (R03936, EC 3.7.1.3). Catalysed by kynureninase: KYN1.
- L-Kynurenine => Anthranilate. L-Kynurenine + H2O <=> Anthranilate + L-Alanine (R00987, EC 3.7.1.3). Catalysed by kynureninase: KYN1.
- L-Kynurenine => 4-(2-Aminophenyl)-2,4-dioxobutanoate. L-Kynurenine + 2-Oxoglutarate <=> 4-(2-Aminophenyl)-2,4-dioxobutanoate + L-Glutamate (R01956, EC 2.6.1.7). Catalysed by kynurenine aminotransferase: TrAFT101_004902 (36608734), TrAFT101_010950 (36609351).
- 3-Hydroxy-L-kynurenine => 4-(2-Amino-3-hydroxyphenyl)-2,4-dioxobutanoate. 3-Hydroxy-L-kynurenine + 2-Oxoglutarate <=> 4-(2-Amino-3-hydroxyphenyl)-2,4-dioxobutanoate + L-Glutamate (R04171, EC 2.6.1.7). Catalysed by kynurenine aminotransferase: TrAFT101_004902, TrAFT101_010950.
- 3-Hydroxykynurenamine => 4,8-Dihydroxyquinoline. 3-Hydroxykynurenamine + Oxygen <=> 4,8-Dihydroxyquinoline + Ammonia + Hydrogen peroxide (R04907, EC 1.4.3.4). Catalysed by monoamine oxidase: TrAFT101_008401 (36608202), TrAFT101_002444 (36610047), TrAFT101_007399 (36615354).
- 2-Oxoadipate => Glutaryl-CoA. 2-Oxoadipate + CoA + NAD+ <=> Glutaryl-CoA + CO2 + NADH + H+ (R01933, EC 1.2.1.-). Catalysed by dihydrolipoyl dehydrogenase: DLD1 (36614535); 2-oxoglutarate dehydrogenase E2 component (dihydrolipoamide succinyltransferase): KGD2 (36617890).
- Glutaryl-CoA => Crotonoyl-CoA. Glutaryl-CoA + Electron-transferring flavoprotein <=> Crotonoyl-CoA + Reduced electron-transferring flavoprotein + CO2 (R02488, EC 1.3.8.6). Catalysed by glutaryl-CoA dehydrogenase: TrAFT101_002746 (36607803).
- Crotonoyl-CoA => (S)-3-Hydroxybutanoyl-CoA. (S)-3-Hydroxybutanoyl-CoA <=> Crotonoyl-CoA + H2O (R03026, EC 4.2.1.17). Catalysed by enoyl-CoA hydratase: TrAFT101_003994 (36607217), TrAFT101_009740 (36616418).
- (S)-3-Hydroxybutanoyl-CoA => Acetoacetyl-CoA. (S)-3-Hydroxybutanoyl-CoA + NAD+ <=> Acetoacetyl-CoA + NADH + H+ (R01975, EC 1.1.1.35). Catalysed by 3-hydroxyacyl-CoA dehydrogenase: TrAFT101_006380 (36609907), TrAFT101_011755 (36610360).
- Acetoacetyl-CoA => Acetyl-CoA. 2 Acetyl-CoA <=> CoA + Acetoacetyl-CoA (R00238, EC 2.3.1.9). Catalysed by acetyl-CoA C-acetyltransferase: TrAFT101_000892 (36610020), ERG10 (36610855).
- 5-Hydroxy-L-tryptophan => 5-Hydroxy-N-formylkynurenine. 5-Hydroxy-L-tryptophan + Oxygen <=> 5-Hydroxy-N-formylkynurenine (R02702, EC 1.13.11.52). Catalysed by indoleamine 2,3-dioxygenase: TrAFT101_006002, TrAFT101_006863, TrAFT101_002497.
- 5-Hydroxykynurenine => 5-Hydroxykynurenamine. 5-Hydroxykynurenamine + CO2 <=> 5-Hydroxykynurenine (R04909, EC 4.1.1.28). Catalysed by aromatic-L-amino-acid/L-tryptophan decarboxylase: TrAFT101_001387.
- 5-Hydroxykynurenamine => 4,6-Dihydroxyquinoline. 5-Hydroxykynurenamine + H2O + Oxygen <=> 4,6-Dihydroxyquinoline + Ammonia + Hydrogen peroxide + H2O (R04908, EC 1.4.3.4). Catalysed by monoamine oxidase: TrAFT101_008401, TrAFT101_002444, TrAFT101_007399.
- Serotonin => 5-Hydroxyindoleacetaldehyde. Serotonin + H2O + Oxygen <=> 5-Hydroxyindoleacetaldehyde + Ammonia + Hydrogen peroxide (R02908, EC 1.4.3.4). Catalysed by monoamine oxidase: TrAFT101_008401, TrAFT101_002444, TrAFT101_007399.
- 5-Hydroxyindoleacetaldehyde => 5-Hydroxyindoleacetate. 5-Hydroxyindoleacetaldehyde + NAD+ + H2O <=> 5-Hydroxyindoleacetate + H+ + NADH (R04903, EC 1.2.1.3). Catalysed by aldehyde dehydrogenase (NAD+): TrAFT101_004281, CLAH10, TrAFT101_010791, TrAFT101_011752, TrAFT101_010722, TrAFT101_009449, TrAFT101_010820.
- Serotonin => Formyl-5-hydroxykynurenamine. Serotonin + Oxygen <=> Formyl-5-hydroxykynurenamine (R02909, EC 1.13.11.52). Catalysed by indoleamine 2,3-dioxygenase: TrAFT101_006002, TrAFT101_006863, TrAFT101_002497.
- Melatonin => Formyl-N-acetyl-5-methoxykynurenamine. Melatonin + Oxygen <=> Formyl-N-acetyl-5-methoxykynurenamine (R03628, EC 1.13.11.52). Catalysed by indoleamine 2,3-dioxygenase: TrAFT101_006002, TrAFT101_006863, TrAFT101_002497.
- Melatonin => 6-Hydroxymelatonin. Melatonin + [Reduced NADPH---hemoprotein reductase] + Oxygen <=> 6-Hydroxymelatonin + [Oxidized NADPH---hemoprotein reductase] + H2O (R03629, EC 1.14.14.1). Catalysed by cytochrome P450 / NADPH-cytochrome P450 reductase: TrAFT101_001382 (36613412), TrAFT101_006088 (36616544), TrAFT101_002239 (36619281).
- Tryptamine => Indole-3-acetaldehyde. Tryptamine + H2O + Oxygen <=> Indole-3-acetaldehyde + Ammonia + Hydrogen peroxide (R02173, EC 1.4.3.4). Catalysed by monoamine oxidase: TrAFT101_008401, TrAFT101_002444, TrAFT101_007399.

## Other genes on the map
- TrAFT101_000440 (36607505): aromatic amino acid aminotransferase I / 2-aminoadipate transaminase [K00838; EC 2.6.1.57, 2.6.1.39, 2.6.1.27, 2.6.1.5]
- TrAFT101_010894 (36609378): aromatic amino acid aminotransferase I / 2-aminoadipate transaminase [K00838; EC 2.6.1.57, 2.6.1.39, 2.6.1.27, 2.6.1.5]
- TrAFT101_003401 (36611538): aromatic amino acid aminotransferase I / 2-aminoadipate transaminase [K00838; EC 2.6.1.57, 2.6.1.39, 2.6.1.27, 2.6.1.5]

Name of this pathway: Tryptophan metabolism - Trichoderma asperellum
KEGG pathway tasp00380
Class: Metabolism > Amino acid metabolism
